# Pdgfra
Organism: Mus musculus (translated from human by orthology)
Modification: phosphorylation
Protein name: Platelet-derived growth factor receptor alpha

Substrates and sites (the sources may list a subunit or partner of the modifying enzyme):
1. Pdgfra: Tyr572 [KEA, PhosphoSite, Reactome, phosphoELM; PMID 11818394]; Tyr574 [KEA, PhosphoSite, Reactome, phosphoELM; PMID 11818394]; Tyr720 [KEA, Reactome; PMID 11818394]; Tyr731 [KEA, Reactome; PMID 11818394]; Tyr742 [KEA, Reactome; PMID 11818394]; Tyr754 [HPRD, KEA, PhosphoSite, Reactome, phosphoELM; PMID 7523122]; Tyr762 [BEL-Large-Corpus, HPRD, KEA, PhosphoSite, Reactome, SIGNOR, phosphoELM; PMID 9546424]; Tyr988 [HPRD, KEA, PhosphoSite, Reactome, SIGNOR, phosphoELM; PMID 10837138, 7535778, 11818394]; Tyr1018 [HPRD, KEA, PhosphoSite, Reactome, SIGNOR, phosphoELM; PMID 7535778, 11818394]
2. Pdgfrb: Tyr750 [HPRD, KEA, PhosphoSite, phosphoELM; PMID 8195171]; Tyr856 [HPRD, KEA, PhosphoSite, phosphoELM; PMID 10821867, 2550144]
3. Plcg1: Tyr771 [KEA; PMID 12601080, 15144186, 15592455, 16038803, 1689310, 1708307, 7682059, 8657103]; Tyr783 [KEA, NCI-PID; PMID 12601080, 16038803, 16126727, 16153436, 1689310, 1708307, 7682059, 8657103, 8885868, 7535778]; Tyr1253 [KEA, NCI-PID; PMID 12601080, 15144186, 1689310, 17081983, 1708307, 7682059, 8885868, 7535778]
4. Prkaca: Tyr331 [PhosphoSite]
5. Ptk2: Tyr194 [SIGNOR; PMID 20802513]
6. Rasa1: Tyr451 [HPRD, KEA, PhosphoSite, phosphoELM; PMID 1850098]
7. Sh2b1: Tyr439 [phosphoELM]
8. Shc1: Tyr268 [KEA; PMID 10482988, 10764799, 10816433, 10896916, 10921922, 11075717, 12237775, 12522270, 15592455, 8610109, 8702728, 9121430, 9446569, 9685404, 9710204, 9741627, 9927207]; Tyr313 [KEA; PMID 10482988, 10764799, 10816433, 10896916, 10921922, 11075717, 12237775, 12522270, 15592455, 8610109, 8702728, 9121430, 9446569, 9685404, 9710204, 9741627, 9927207]; Tyr423 [KEA; PMID 10482988, 10764799, 10816433, 10896916, 10921922, 11075717, 12237775, 12522270, 15592455, 8610109, 8702728, 9121430, 9446569, 9685404, 9710204, 9741627, 9927207]
9. Src: Tyr418 [HPRD, KEA, PhosphoSite, SIGNOR, Sparser, phosphoELM; PMID 11278940, 11804588, 14661060, 15489898, 17081983, 6273838, 7578094, 9988270, 15845350]; Tyr424 [HPRD, KEA, PhosphoSite, SIGNOR, Sparser, phosphoELM; PMID 11278940, 11804588, 14661060, 15489898, 17081983, 6273838, 7578094, 9988270, 15845350]